MapMan bin: Protein homeostasis > autophagy > phagophore expansion > membrane shuttling
Species: Medicago truncatula
Database: MapMan bin assignment (PLAZA 5.0)
Identifier: 19.3.3.5
Parent bin: Protein homeostasis > autophagy > phagophore expansion
Child terms with annotated genes: Protein homeostasis > autophagy > phagophore expansion > membrane shuttling > ATG9-2-18 membrane-recruiting complex (11); Protein homeostasis > autophagy > phagophore expansion > membrane shuttling > ATG9-transport factor (ATG27) (1)

Protein homeostasis > autophagy > phagophore expansion > membrane shuttling > ATG9-2-18 membrane-recruiting complex (11):
Medtr3g093590, Medtr1g070160, Medtr7g096680, Medtr4g086370, Medtr1g088855, Medtr7g108520, Medtr1g083230, Medtr4g130190, Medtr1g089110, Medtr1g082300, Medtr2g082770

Protein homeostasis > autophagy > phagophore expansion > membrane shuttling > ATG9-transport factor (ATG27) (1):
- Medtr3g071640
